L-proline degradation into L-glutamate in Winogradskyella sediminis

Class: Amino-acid degradation. Proteins placed by automatic annotation (unreviewed entries).

Sub-pathway: L-glutamate from L-proline
Step 2 of 2: L-glutamate gamma-semialdehyde dehydrogenase (EC 1.2.1.88). Genes: SAMN04489797_0931 (A0A1H1PNZ4)
  L-glutamate 5-semialdehyde + NAD(+) + H2O = L-glutamate + NADH + 2 H(+) [RHEA:30235]
